Organism: Polynucleobacter victoriensis. Proteins placed by automatic annotation (unreviewed entries).

Sub-pathway: 2-oxobutanoate from L-threonine
Step 1 of 1: threonine ammonia-lyase (EC 4.3.1.19). Genes: ilvA (SAMN06295916_1087, A0A212TF19)
  L-threonine = 2-oxobutanoate + NH4(+) [RHEA:22108]

Sub-pathway: L-isoleucine from 2-oxobutanoate
Step 1 of 4: acetolactate synthase (EC 2.2.1.6). Genes: SAMN06295916_1621 (A0A212U2K3), SAMN06295916_1622 (A0A212U2L4)
  2 pyruvate + H(+) = (2S)-2-acetolactate + CO2 [RHEA:25249]
Step 2 of 4: ketol-acid reductoisomerase (NADP(+)) (EC 1.1.1.86); ketol-acid reductoisomerase [NAD(P)(+)] (EC 1.1.1.383). Genes: ilvC (SAMN06295916_1620, A0A212U2Y1)
  (2R)-2,3-dihydroxy-3-methylbutanoate + NADP(+) = (2S)-2-acetolactate + NADPH + H(+) [RHEA:22068]
  (2R,3R)-2,3-dihydroxy-3-methylpentanoate + NADP(+) = (S)-2-ethyl-2-hydroxy-3-oxobutanoate + NADPH + H(+) [RHEA:13493]
Step 3 of 4: dihydroxy-acid dehydratase (EC 4.2.1.9). Genes: ilvD (SAMN06295916_1445, A0A212U146)
  (2R)-2,3-dihydroxy-3-methylbutanoate = 3-methyl-2-oxobutanoate + H2O [RHEA:24809]
  (2R,3R)-2,3-dihydroxy-3-methylpentanoate = (S)-3-methyl-2-oxopentanoate + H2O [RHEA:27694]
Step 4 of 4: branched-chain-amino-acid transaminase (EC 2.6.1.42). Genes: ilvE (SAMN06295916_1151, A0A212TFY9)
  L-valine + 2-oxoglutarate = 3-methyl-2-oxobutanoate + L-glutamate [RHEA:24813]
  L-isoleucine + 2-oxoglutarate = (S)-3-methyl-2-oxopentanoate + L-glutamate [RHEA:24801]
  L-leucine + 2-oxoglutarate = 4-methyl-2-oxopentanoate + L-glutamate [RHEA:18321]

Pathway: L-isoleucine biosynthesis (amino-acid biosynthesis) in Polynucleobacter victoriensis.
